Carbamoyl phosphate degradation in Paenibacillus dendritiformis C454

Class: Metabolic intermediate metabolism. Proteins placed by automatic annotation (unreviewed entries).

Sub-pathway: CO(2) and NH(3) from carbamoyl phosphate
Step 1 of 1: carbamate kinase (EC 2.7.2.2). Genes: PDENDC454_01855 (H3SA38), PDENDC454_07825 (H3SDH0), PDENDC454_16943 (H3SIL5)
  hydrogencarbonate + NH4(+) + ATP = carbamoyl phosphate + ADP + H2O + H(+) [RHEA:10152]
